Organism: Glycine max
Source: PlantRegMap
Method: promoter motif matches that lie in conserved elements or pass the FunTFBS conservation filter

Targets with a functional binding site (FunTFBS) (6):
Glyma.18G224500, Glyma.17G028800, Glyma.20G228000, Glyma.19G141700, Glyma.10G224500, Glyma.07G159300

Targets with a motif in a conserved element (29):
Glyma.03G190900, Glyma.03G210600, Glyma.05G032200, Glyma.06G049600, Glyma.06G131500, Glyma.06G311400, Glyma.07G108700, Glyma.08G006700, Glyma.08G057500, Glyma.08G160900, Glyma.08G250600, Glyma.09G012800, Glyma.09G061500, Glyma.09G135100, Glyma.10G160400, Glyma.10G183100, Glyma.10G246500, Glyma.10G259000, Glyma.11G064800, Glyma.13G154700, Glyma.15G071800, Glyma.15G167800, Glyma.16G160000, Glyma.17G026700, Glyma.17G038400,
Glyma.17G041900, Glyma.19G207400, Glyma.20G006400, Glyma.20G132100

Regulon: Glyma.13G177400 targets
